Exchange and demand reactions in Streptococcus pantholopis TA 26
Subsystem of EMBL GEMs Streptococcus pantholopis TA 26, a genome-scale metabolic model of Streptococcus pantholopis TA 26. It holds 131 reactions.

Boundary reactions, extracellular space, both ways: (S)-Propane-1,2-diol; D-Glucose; H2O; Meso-2,6-Diaminoheptanedioate; H+; 2 Hydroxymethyl phenol; 3-Hydroxypropanoate; L-alanine-D-glutamate-meso-2,6-diaminoheptanedioate; 4-Aminobenzoate; 4-Hydroxybenzaldehyde; L-Alanine; 4-Hydroxy-L-threonine; Chloride; L-alanine-D-glutamate-meso-2,6-diaminoheptanedioate-D-alanine; L-Arabinose; L Arabinitol; Acetaldehyde; Choline; Phosphate; Riboflavin; Ammonium; Adenine; D-Alanyl-D-alanine; L-Cysteine; D-Alanine; L-Glutamine; L-Arginine; Cys-Gly; Maltose; Maltotriose; N-Acetyl-D-glucosamine(anhydrous)N-Acetylmuramic acid; D Arabinose; Fe3+; Arbutin; Ornithine; L-Ascorbate; Potassium; L-Proline; Cellobiose; Methanol; Alpha Methyl D glucoside; Beta Methylglucoside; Butyrate (n-C4:0); Benzaldehyde; Benzoate; Calcium; Cellulose (n=6 repeating units); Citrate; Magnesium; Mn2+; Co2+; Zinc; Succinate; CO2; Coenzyme A; L-Carnitine; Cu2+; O2; L-Glutamate; 2-Dehydro-3-deoxy-D-gluconate; D-Lactate; Formaldehyde; Fe2+; Fe(III)hydroxamate; Fe(III)hydoxamate, unloaded; Ferrioxamine-E-fe; Ferrioxamine-E; D-Fructose; Fumarate; D-Glucose 1-phosphate; D-Glucosamine; Reduced glutathione; Glycine betaine; Glycolate; Glycerol; Oxidized glutathione; Hydrogen peroxide; Guanine; Hydrogen sulfide; L-Histidine; 4-Hydroxyphenylacetate; Hydroquinone; Hypoxanthine; Isocitrate; Lactose; D-Mannose; Two linked disacharide pentapeptide murein units (uncrosslinked, middle of chain); Two disacharide linked murein units, pentapeptide crosslinked tetrapeptide (A2pm->D-ala) (middle of chain); Two disacharide linked murein units, pentapeptide corsslinked tripeptide (A2pm->A2pm) (middle of chain); Three linked disacharide pentapeptide murein units (uncrosslinked, middle of chain); Three disacharide linked murein units (pentapeptide crosslinked tetrapeptide (A2pm->D-ala) tetrapeptide corsslinked tetrapeptide (A2pm->D-ala)) (middle of chain); Two disacharide linked murein units, tetrapeptide corsslinked tetrapeptide (A2pm->D-ala) (middle of chain); Three disacharide linked murein units (tetrapeptide crosslinked tetrapeptide (A2pm->D-ala) & tetrapeptide corsslinked tetrapeptide (A2pm->D-ala)) (middle of chain); Two linked disacharide pentapeptide and tetrapeptide murein units (uncrosslinked, middle of chain); Two linked disacharide tetrapeptide murein units (uncrosslinked, middle of chain); Two linked disacharide tetrapeptide and tripeptide murein units (uncrosslinked, middle of chain); Two linked disacharide pentapeptide and tripeptide murein units (uncrosslinked, middle of chain); Melibiose; L-Methionine; L methionine R oxide; S-Methyl-L-methionine; D-Mannitol; Undecaprenyl-diphospho-N-acetylmuramoyl-(N-acetylglucosamine)-L-ala-D-glu-meso-2,6-diaminopimeloyl-D-ala-D-ala; Undecaprenyl diphosphate; Nicotinate; Nitrite; Uridine; Undecaprenyl diphosphate galactose-rhamnose-mannose-abequose-acetyl; Phthiocerol dimycocerosate A (Mtb); (R)-Pantothenate; Putrescine; Pullulan (n=1200 repeat units, alpha-1,4 and alph-1,6 bounds); Pyruvate; UDPglucose; Sulfate; Raffinose; Spermidine; D-Ribose; Salicin; D-Sorbitol; L Sorbose; Sulfur; Sucrose; Trehalose; Undecaprenyl phosphate; Uracil.
Boundary reactions, cytosol, leaves the system: 2-Octaprenyl-6-hydroxyphenol; 4-Hydroxy-benzyl alcohol; 5'-deoxyribose; Lipoate (protein bound); (2R,4S)-2-methyl-2,3,3,4-tetrahydroxytetrahydrofuran.